Pathway: Inositol phosphate metabolism - Eriocheir sinensis (Chinese mitten crab)
KEGG pathway esn00562
Organism: Eriocheir sinensis (Chinese mitten crab) (Eukaryotes > Animals > other Arthropods > Crustaceans)
Projected from a reference pathway through KEGG orthologs, so not all of it need apply to this organism.
Class: Metabolism > Carbohydrate metabolism

Inositol phosphate metabolism, PI=> PIP2 => Ins(1,4,5)P3 => Ins(1,3,4,5)P4 (module M00130, complete in this genome)
1) 1-Phosphatidyl-D-myo-inositol => 1-Phosphatidyl-1D-myo-inositol 4-phosphate. ATP + 1-Phosphatidyl-D-myo-inositol <=> ADP + 1-Phosphatidyl-1D-myo-inositol 4-phosphate (R03361, EC 2.7.1.67). Catalysed by phosphatidylinositol 4-kinase A: Pi4KIIIalpha (127001590); phosphatidylinositol 4-kinase type 2: Pi4KIIalpha (126998658); phosphatidylinositol 4-kinase B: fwd (126997030).
2) 1-Phosphatidyl-1D-myo-inositol 4-phosphate => 1-Phosphatidyl-D-myo-inositol 4,5-bisphosphate. ATP + 1-Phosphatidyl-1D-myo-inositol 4-phosphate <=> ADP + 1-Phosphatidyl-D-myo-inositol 4,5-bisphosphate (R03469, EC 2.7.1.68). Catalysed by 1-phosphatidylinositol-4-phosphate 5-kinase: 126981546.
3) 1-Phosphatidyl-D-myo-inositol 4,5-bisphosphate => D-myo-Inositol 1,4,5-trisphosphate. 1-Phosphatidyl-D-myo-inositol 4,5-bisphosphate + H2O <=> D-myo-Inositol 1,4,5-trisphosphate + 1,2-Diacyl-sn-glycerol (R03435, EC 3.1.4.11). Catalysed by phosphatidylinositol phospholipase C, gamma-1: sl (126998501); phosphatidylinositol phospholipase C, delta: 126989023; phosphatidylinositol phospholipase C, beta: norpA (126992735), Plc21C (127002705).
4) D-myo-Inositol 1,4,5-trisphosphate => 1D-myo-Inositol 1,3,4,5-tetrakisphosphate. ATP + D-myo-Inositol 1,4,5-trisphosphate <=> ADP + 1D-myo-Inositol 1,3,4,5-tetrakisphosphate (R03433, EC 2.7.1.127). Catalysed by 1D-myo-inositol-triphosphate 3-kinase: 126995580, IP3K1 (127007793).

Inositol phosphate metabolism, Ins(1,3,4,5)P4 => Ins(1,3,4)P3 => myo-inositol (module M00131, partly present)
1) 1D-myo-Inositol 1,3,4,5-tetrakisphosphate => 1D-myo-Inositol 1,3,4-trisphosphate. 1D-myo-Inositol 1,3,4,5-tetrakisphosphate + H2O <=> 1D-myo-Inositol 1,3,4-trisphosphate + Orthophosphate (R03430, EC 3.1.3.56). Catalysed by inositol polyphosphate 5-phosphatase INPP5A: 5PtaseI (126999932); inositol polyphosphate 5-phosphatase INPP5J/K: 126996857.
2) 1D-myo-Inositol 1,3,4-trisphosphate => D-myo-Inositol 3,4-bisphosphate. 1D-myo-Inositol 1,3,4-trisphosphate + H2O <=> D-myo-Inositol 3,4-bisphosphate + Orthophosphate (R03427, EC 3.1.3.57). Catalysed by inositol polyphosphate 1-phosphatase: Ipp (127005617).
3) D-myo-Inositol 3,4-bisphosphate => 1D-myo-Inositol 3-phosphate. Reaction R04372. No gene is listed for this step.
4) 1D-myo-Inositol 3-phosphate => myo-Inositol. 1D-myo-Inositol 3-phosphate + H2O <=> myo-Inositol + Orthophosphate (R01187, EC 3.1.3.25). Catalysed by myo-inositol-1(or 4)-monophosphatase: 126987126.

Inositol phosphate metabolism, Ins(1,3,4)P3 => phytate (module M00132, partly present)
1) 1D-myo-Inositol 1,3,4-trisphosphate => 1D-myo-Inositol 1,3,4,6-tetrakisphosphate. ATP + 1D-myo-Inositol 1,3,4-trisphosphate <=> ADP + 1D-myo-Inositol 1,3,4,6-tetrakisphosphate (R03429, EC 2.7.1.159). Catalysed by inositol-1,3,4-trisphosphate 5/6-kinase / inositol-tetrakisphosphate 1-kinase: 126995738.
2) 1D-myo-Inositol 1,3,4,6-tetrakisphosphate => 1D-myo-Inositol 1,3,4,5,6-pentakisphosphate. ATP + 1D-myo-Inositol 1,3,4,6-tetrakisphosphate <=> ADP + 1D-myo-Inositol 1,3,4,5,6-pentakisphosphate (R03478, EC 2.7.1.140). Catalysed by inositol-polyphosphate multikinase: Ipk2 (126998484).
3) 1D-myo-Inositol 1,3,4,5,6-pentakisphosphate => Phytic acid. Reaction R05202. No gene is listed for this step.

Further reactions
  1-Phosphatidyl-D-myo-inositol => Inositol 1-phosphate. 1-Phosphatidyl-D-myo-inositol + H2O <=> Inositol 1-phosphate + 1,2-Diacyl-sn-glycerol (R03332, EC 3.1.4.11). Catalysed by phosphatidylinositol phospholipase C, gamma-1: sl; phosphatidylinositol phospholipase C, delta: 126989023; phosphatidylinositol phospholipase C, beta: norpA, Plc21C.
  Inositol 1-phosphate => myo-Inositol. Inositol 1-phosphate + H2O <=> myo-Inositol + Orthophosphate (R01185, EC 3.1.3.25). Catalysed by myo-inositol-1(or 4)-monophosphatase: 126987126.
  3-Oxopropanoate => Acetyl-CoA. 3-Oxopropanoate + CoA + NAD+ <=> Acetyl-CoA + CO2 + NADH + H+ (R00705, EC 1.2.1.18, 1.2.1.27). Catalysed by malonate-semialdehyde dehydrogenase (acetylating) / methylmalonate-semialdehyde dehydrogenase: 126994114.
  3-Oxopropanoate => Acetyl-CoA. 3-Oxopropanoate + CoA + NADP+ <=> Acetyl-CoA + CO2 + NADPH + H+ (R00706, EC 1.2.1.18). Catalysed by malonate-semialdehyde dehydrogenase (acetylating) / methylmalonate-semialdehyde dehydrogenase: 126994114.
  Glycerone phosphate => D-Glyceraldehyde 3-phosphate. D-Glyceraldehyde 3-phosphate <=> Glycerone phosphate (R01015, EC 5.3.1.1). Catalysed by triosephosphate isomerase (TIM): 126987548, 127005860, 127005861, 127005862, 127005863, 127005864.
  myo-Inositol => D-Glucuronate. myo-Inositol + Oxygen <=> D-Glucuronate + H2O (R01184, EC 1.13.99.1). Catalysed by inositol oxygenase: 126987820, 126992583.
  myo-Inositol => 1-Phosphatidyl-D-myo-inositol. CDP-diacylglycerol + myo-Inositol <=> CMP + 1-Phosphatidyl-D-myo-inositol (R01802, EC 2.7.8.11). Catalysed by CDP-diacylglycerol--inositol 3-phosphatidyltransferase: Pis (127003992).
  1-Phosphatidyl-D-myo-inositol => 1-Phosphatidyl-1D-myo-inositol 3-phosphate. ATP + 1-Phosphatidyl-D-myo-inositol <=> ADP + 1-Phosphatidyl-1D-myo-inositol 3-phosphate (R03362, EC 2.7.1.137, 2.7.1.154). Catalysed by phosphatidylinositol 3-kinase: Pi3K59F (127010286); phosphatidylinositol-4-phosphate 3-kinase: Pi3K68D (126996601).
  1-Phosphatidyl-1D-myo-inositol 3-phosphate => 1-Phosphatidyl-D-myo-inositol. 1-Phosphatidyl-1D-myo-inositol 3-phosphate + H2O <=> 1-Phosphatidyl-D-myo-inositol + Orthophosphate (R03363, EC 3.1.3.67). Catalysed by phosphatidylinositol-3,4,5-trisphosphate 3-phosphatase and dual-specificity protein phosphatase PTEN: 127000654.
  Phosphatidylinositol-3,4,5-trisphosphate => 1-Phosphatidyl-D-myo-inositol 4,5-bisphosphate. Phosphatidylinositol-3,4,5-trisphosphate + H2O <=> 1-Phosphatidyl-D-myo-inositol 4,5-bisphosphate + Orthophosphate (R04513, EC 3.1.3.67). Catalysed by phosphatidylinositol-3,4,5-trisphosphate 3-phosphatase and dual-specificity protein phosphatase PTEN: 127000654.
  1-Phosphatidyl-D-myo-inositol 4,5-bisphosphate => 1-Phosphatidyl-1D-myo-inositol 4-phosphate. 1-Phosphatidyl-D-myo-inositol 4,5-bisphosphate + H2O <=> 1-Phosphatidyl-1D-myo-inositol 4-phosphate + Orthophosphate (R04404, EC 3.1.3.36). Catalysed by inositol polyphosphate 5-phosphatase INPP5B/F: Ocrl (126994737); inositol polyphosphate 5-phosphatase INPP5E: INPP5E (126986823); synaptojanin: Synj (127003832).
  1-Phosphatidyl-1D-myo-inositol 4-phosphate => 1-Phosphatidyl-1D-myo-inositol 3,4-bisphosphate. ATP + 1-Phosphatidyl-1D-myo-inositol 4-phosphate <=> ADP + 1-Phosphatidyl-1D-myo-inositol 3,4-bisphosphate (R05795, EC 2.7.1.154). Catalysed by phosphatidylinositol-4-phosphate 3-kinase: Pi3K68D.
  1-Phosphatidyl-1D-myo-inositol 3-phosphate => 1-Phosphatidyl-1D-myo-inositol 3,5-bisphosphate. ATP + 1-Phosphatidyl-1D-myo-inositol 3-phosphate <=> ADP + 1-Phosphatidyl-1D-myo-inositol 3,5-bisphosphate (R05802, EC 2.7.1.150). Catalysed by 1-phosphatidylinositol-3-phosphate 5-kinase: fab1 (127002862).
  1-Phosphatidyl-1D-myo-inositol 3,5-bisphosphate => 1-Phosphatidyl-1D-myo-inositol 5-phosphate. 1-Phosphatidyl-1D-myo-inositol 3,5-bisphosphate + H2O <=> 1-Phosphatidyl-1D-myo-inositol 5-phosphate + Orthophosphate (R10928, EC 3.1.3.95). Catalysed by myotubularin-related protein 1/2: mtm (127008276); myotubularin-related protein 3/4: 127008762; myotubularin-related protein 6/7/8: 126980866, 126993073; myotubularin-related protein 14: EDTP (126988620).
  1-Phosphatidyl-1D-myo-inositol 5-phosphate => 1-Phosphatidyl-D-myo-inositol 4,5-bisphosphate. ATP + 1-Phosphatidyl-1D-myo-inositol 5-phosphate <=> ADP + 1-Phosphatidyl-D-myo-inositol 4,5-bisphosphate (R05803, EC 2.7.1.149). Catalysed by 1-phosphatidylinositol-5-phosphate 4-kinase: PIP4K (126984161).
  1-Phosphatidyl-D-myo-inositol 4,5-bisphosphate => Phosphatidylinositol-3,4,5-trisphosphate. ATP + 1-Phosphatidyl-D-myo-inositol 4,5-bisphosphate <=> ADP + Phosphatidylinositol-3,4,5-trisphosphate (R04545, EC 2.7.1.153). Catalysed by phosphatidylinositol-4,5-bisphosphate 3-kinase catalytic subunit alpha/beta/delta: Pi3K92E (126996491).
  Phosphatidylinositol-3,4,5-trisphosphate => 1-Phosphatidyl-1D-myo-inositol 3,4-bisphosphate. Phosphatidylinositol-3,4,5-trisphosphate + H2O <=> 1-Phosphatidyl-1D-myo-inositol 3,4-bisphosphate + Orthophosphate (R09827, EC 3.1.3.36). Catalysed by inositol polyphosphate 5-phosphatase INPP5B/F: Ocrl; inositol polyphosphate 5-phosphatase INPP5E: INPP5E; synaptojanin: Synj.
  1-Phosphatidyl-1D-myo-inositol 3,5-bisphosphate => 1-Phosphatidyl-1D-myo-inositol 3-phosphate. 1-Phosphatidyl-1D-myo-inositol 3,5-bisphosphate + H2O <=> 1-Phosphatidyl-1D-myo-inositol 3-phosphate + Orthophosphate (R12124, EC 3.1.3.-). Catalysed by phosphatidylinositol 3,5-bisphosphate 5-phosphatase: FIG4 (127004821).
  1-Phosphatidyl-1D-myo-inositol 4-phosphate => 1-Phosphatidyl-D-myo-inositol. 1-Phosphatidyl-1D-myo-inositol 4-phosphate + H2O <=> 1-Phosphatidyl-D-myo-inositol + Orthophosphate (R11680, EC 3.1.3.-). Catalysed by phosphatidylinositol 4-phosphatase: Sac1 (127000196); phosphatidylinositol 4-phosphatase: sp3 (127007809).
  D-myo-Inositol 1,4,5-trisphosphate => 1D-myo-Inositol 1,4-bisphosphate. D-myo-Inositol 1,4,5-trisphosphate + H2O <=> 1D-myo-Inositol 1,4-bisphosphate + Orthophosphate (R03394, EC 3.1.3.56). Catalysed by inositol polyphosphate 5-phosphatase INPP5A: 5PtaseI; inositol polyphosphate 5-phosphatase INPP5J/K: 126996857.
  1D-myo-Inositol 1,4-bisphosphate => myo-Inositol 4-phosphate. 1D-myo-Inositol 1,4-bisphosphate + H2O <=> myo-Inositol 4-phosphate + Orthophosphate (R03393, EC 3.1.3.57). Catalysed by inositol polyphosphate 1-phosphatase: Ipp.
  myo-Inositol 4-phosphate => myo-Inositol. myo-Inositol 4-phosphate + H2O <=> myo-Inositol + Orthophosphate (R01186, EC 3.1.3.25). Catalysed by myo-inositol-1(or 4)-monophosphatase: 126987126.
  D-myo-Inositol 1,4,5-trisphosphate => 1D-myo-Inositol 1,4,5,6-tetrakisphosphate. ATP + D-myo-Inositol 1,4,5-trisphosphate <=> ADP + 1D-myo-Inositol 1,4,5,6-tetrakisphosphate (R05800, EC 2.7.1.151). Catalysed by inositol-polyphosphate multikinase: Ipk2.
  1D-myo-Inositol 1,4,5,6-tetrakisphosphate => 1D-myo-Inositol 1,3,4,5,6-pentakisphosphate. ATP + 1D-myo-Inositol 1,4,5,6-tetrakisphosphate <=> ADP + 1D-myo-Inositol 1,3,4,5,6-pentakisphosphate (R05801, EC 2.7.1.151). Catalysed by inositol-polyphosphate multikinase: Ipk2.
  1D-myo-Inositol 1,3,4,5-tetrakisphosphate => D-myo-Inositol 1,4,5-trisphosphate. 1D-myo-Inositol 1,3,4,5-tetrakisphosphate + H2O <=> D-myo-Inositol 1,4,5-trisphosphate + Orthophosphate (R03434, EC 3.1.3.62). Catalysed by multiple inositol-polyphosphate phosphatase / 2,3-bisphosphoglycerate 3-phosphatase: 127006318, 127009256.
  1D-myo-Inositol 1,3,4-trisphosphate => 1D-myo-Inositol 1,3,4,5-tetrakisphosphate. ATP + 1D-myo-Inositol 1,3,4-trisphosphate <=> ADP + 1D-myo-Inositol 1,3,4,5-tetrakisphosphate (R03428, EC 2.7.1.159). Catalysed by inositol-1,3,4-trisphosphate 5/6-kinase / inositol-tetrakisphosphate 1-kinase: 126995738.
  Phytic acid => 1-Diphosinositol pentakisphosphate. ATP + Phytic acid <=> ADP + 1-Diphosinositol pentakisphosphate (R05799, EC 2.7.4.24). Catalysed by inositol-hexakisphosphate/diphosphoinositol-pentakisphosphate 1-kinase: 126993841, l(1)G0196 (127003399).
  1-Diphosinositol pentakisphosphate => 1D-myo-Inositol 1,5-bis(diphosphate) 2,3,4,6-tetrakisphosphate. ATP + 1-Diphosinositol pentakisphosphate <=> ADP + 1D-myo-Inositol 1,5-bis(diphosphate) 2,3,4,6-tetrakisphosphate (R10548, EC 2.7.4.21). Catalysed by inositol-hexakisphosphate 5-kinase: Ip6k (126995733).
  Phytic acid => 5-PP-InsP5. ATP + Phytic acid <=> ADP + 5-PP-InsP5 (R09087, EC 2.7.4.21). Catalysed by inositol-hexakisphosphate 5-kinase: Ip6k.
  5-PP-InsP5 => 1D-myo-Inositol 1,5-bis(diphosphate) 2,3,4,6-tetrakisphosphate. ATP + 5-PP-InsP5 <=> ADP + 1D-myo-Inositol 1,5-bis(diphosphate) 2,3,4,6-tetrakisphosphate (R08964, EC 2.7.4.24). Catalysed by inositol-hexakisphosphate/diphosphoinositol-pentakisphosphate 1-kinase: 126993841, l(1)G0196.
  1D-myo-Inositol 3,4,5,6-tetrakisphosphate <=> 1D-myo-Inositol 1,3,4,5,6-pentakisphosphate. ATP + 1D-myo-Inositol 3,4,5,6-tetrakisphosphate <=> ADP + 1D-myo-Inositol 1,3,4,5,6-pentakisphosphate (R03479, EC 2.7.1.134). Catalysed by inositol-1,3,4-trisphosphate 5/6-kinase / inositol-tetrakisphosphate 1-kinase: 126995738.
  D-Glucose 6-phosphate <=> 1D-myo-Inositol 3-phosphate (R07324, EC 5.5.1.4). Catalysed by myo-inositol-1-phosphate synthase: Inos (126982211).

Modules complete in this genome
  Inositol phosphate metabolism, PI=> PIP2 => Ins(1,4,5)P3 => Ins(1,3,4,5)P4 (M00130)
